Organism: Planococcus plakortidis. Proteins placed by automatic annotation (unreviewed entries).

Sub-pathway: XMP from xanthine
Step 1 of 1: xanthine phosphoribosyltransferase (EC 2.4.2.22). Genes: xpt (BBI15_13365, A0A1C7ECT2)
  XMP + diphosphate = xanthine + 5-phospho-alpha-D-ribose 1-diphosphate [RHEA:10800]

Pathway: XMP biosynthesis via salvage pathway (purine metabolism) in Planococcus plakortidis.
